Galactose metabolism in Moraxella catarrhalis

Class: Carbohydrate metabolism. Proteins placed by automatic annotation (unreviewed entries).

Member: UDP-glucose 4-epimerase (EC 5.1.3.2). Genes: galE (Q9F8B2), AO384_1298 (A0A198UKC2)
  UDP-alpha-D-glucose = UDP-alpha-D-galactose [RHEA:22168]
